# Viral life cycle - HIV-1 - Sphingobium xenophagum
KEGG pathway shyd03250
Organism: Sphingobium xenophagum (Prokaryotes > Bacteria > Alphaproteobacteria > Sphingobium)
Genes are placed on KEGG's reference pathway by orthology. The organism may not use every step.
Class: Genetic Information Processing > Information processing in viruses

Genes:
CJD35_04065: peptidylprolyl isomerase [K03767; EC 5.2.1.8]
CJD35_08880: peptidylprolyl isomerase [K03767; EC 5.2.1.8]
